Pathway: Phenylalanine, tyrosine and tryptophan biosynthesis - Leuconostoc mesenteroides subsp. mesenteroides ATCC 8293
KEGG pathway lme00400
Organism: Leuconostoc mesenteroides subsp. mesenteroides ATCC 8293 (Prokaryotes > Bacteria > Bacilli > Leuconostoc)
Derived from the reference map by orthology, which does not show that the pathway is active here.
Class: Metabolism > Amino acid metabolism

Tryptophan biosynthesis, chorismate => tryptophan (module M00023, complete in this genome):
1. Chorismate => Anthranilate. Chorismate + Ammonia <=> Anthranilate + Pyruvate + H2O (R00985, EC 4.1.3.27). Catalysed by anthranilate synthase component I: LEUM_1171; anthranilate synthase component II: LEUM_1170. Alternatively: Chorismate + L-Glutamine <=> Anthranilate + Pyruvate + L-Glutamate (R00986, EC 4.1.3.27). Catalysed by anthranilate synthase component I: LEUM_1171; anthranilate synthase component II: LEUM_1170.
2. Anthranilate <=> N-(5-Phospho-D-ribosyl)anthranilate. N-(5-Phospho-D-ribosyl)anthranilate + Diphosphate <=> Anthranilate + 5-Phospho-alpha-D-ribose 1-diphosphate (R01073, EC 2.4.2.18). Catalysed by anthranilate phosphoribosyltransferase: LEUM_1175.
3. N-(5-Phospho-D-ribosyl)anthranilate <=> 1-(2-Carboxyphenylamino)-1-deoxy-D-ribulose 5-phosphate (R03509, EC 5.3.1.24). Catalysed by phosphoribosylanthranilate isomerase: LEUM_1173.
4. 1-(2-Carboxyphenylamino)-1-deoxy-D-ribulose 5-phosphate <=> Indoleglycerol phosphate. 1-(2-Carboxyphenylamino)-1-deoxy-D-ribulose 5-phosphate <=> Indoleglycerol phosphate + CO2 + H2O (R03508, EC 4.1.1.48). Catalysed by indole-3-glycerol phosphate synthase: LEUM_1174.
5. Indoleglycerol phosphate <=> L-Tryptophan. L-Serine + Indoleglycerol phosphate <=> L-Tryptophan + D-Glyceraldehyde 3-phosphate + H2O (R02722, EC 4.2.1.20). Catalysed by tryptophan synthase alpha chain: LEUM_1172; tryptophan synthase beta chain: LEUM_1176.

Shikimate pathway, phosphoenolpyruvate + erythrose-4P => chorismate (module M00022, partly present):
1. Phosphoenolpyruvate + D-Erythrose 4-phosphate => 2-Dehydro-3-deoxy-D-arabino-heptonate 7-phosphate. Phosphoenolpyruvate + D-Erythrose 4-phosphate + H2O <=> 2-Dehydro-3-deoxy-D-arabino-heptonate 7-phosphate + Orthophosphate (R01826, EC 2.5.1.54). Catalysed by 3-deoxy-7-phosphoheptulonate synthase: LEUM_1167.
2. 2-Dehydro-3-deoxy-D-arabino-heptonate 7-phosphate => 3-Dehydroquinate. 2-Dehydro-3-deoxy-D-arabino-heptonate 7-phosphate <=> 3-Dehydroquinate + Orthophosphate (R03083, EC 4.2.3.4). Catalysed by 3-dehydroquinate synthase: LEUM_1166.
3. 3-Dehydroquinate <=> 3-Dehydroshikimate. 3-Dehydroquinate <=> 3-Dehydroshikimate + H2O (R03084, EC 4.2.1.10). Catalysed by 3-dehydroquinate dehydratase I: LEUM_1160.
4. 3-Dehydroshikimate <=> Shikimate. Reaction R02413. No gene is listed for this step.
5. Shikimate => Shikimate 3-phosphate. ATP + Shikimate <=> ADP + Shikimate 3-phosphate (R02412, EC 2.7.1.71). Catalysed by shikimate kinase: LEUM_1162.
6. Shikimate 3-phosphate <=> 5-O-(1-Carboxyvinyl)-3-phosphoshikimate. Phosphoenolpyruvate + Shikimate 3-phosphate <=> Orthophosphate + 5-O-(1-Carboxyvinyl)-3-phosphoshikimate (R03460, EC 2.5.1.19). Catalysed by 3-phosphoshikimate 1-carboxyvinyltransferase: LEUM_1164.
7. 5-O-(1-Carboxyvinyl)-3-phosphoshikimate => Chorismate. 5-O-(1-Carboxyvinyl)-3-phosphoshikimate <=> Chorismate + Orthophosphate (R01714, EC 4.2.3.5). Catalysed by chorismate synthase: LEUM_1165.

Further reactions:
  Phenylpyruvate <=> L-Phenylalanine. L-Phenylalanine + 2-Oxoglutarate <=> Phenylpyruvate + L-Glutamate (R00694, EC 2.6.1.9). Catalysed by histidinol-phosphate aminotransferase: LEUM_1547.
  Prephenate <=> 3-(4-Hydroxyphenyl)pyruvate. Prephenate + NAD+ <=> 3-(4-Hydroxyphenyl)pyruvate + CO2 + NADH + H+ (R01728, EC 1.3.1.12). Catalysed by prephenate dehydrogenase: LEUM_1163.
  3-(4-Hydroxyphenyl)pyruvate <=> L-Tyrosine. L-Tyrosine + 2-Oxoglutarate <=> 3-(4-Hydroxyphenyl)pyruvate + L-Glutamate (R00734, EC 2.6.1.9). Catalysed by histidinol-phosphate aminotransferase: LEUM_1547.
  Indoleglycerol phosphate <=> Indole. Indoleglycerol phosphate <=> Indole + D-Glyceraldehyde 3-phosphate (R02340, EC 4.2.1.20). Catalysed by tryptophan synthase alpha chain: LEUM_1172; tryptophan synthase beta chain: LEUM_1176.
  Indole => L-Tryptophan. L-Serine + Indole <=> L-Tryptophan + H2O (R00674, EC 4.2.1.20). Catalysed by tryptophan synthase alpha chain: LEUM_1172; tryptophan synthase beta chain: LEUM_1176.

Modules complete in this genome:
  Tryptophan biosynthesis, chorismate => tryptophan (M00023)
